RNA biosynthesis > RNA polymerase II-dependent transcription > transcription co-activation > SAGA complex > SPT recruitment module > component HAF/TAF1
Helianthus annuus, MapMan bin assignment (PLAZA 5.0)

Identifier: 15.3.4.3.3.4
Parent bin: RNA biosynthesis > RNA polymerase II-dependent transcription > transcription co-activation > SAGA complex > SPT recruitment module

Genes assigned to this bin (2):
- HanXRQChr05g0162901
- HanXRQChr06g0170531
